Organism: Marchantia polymorpha
Source: MapMan bin assignment (PLAZA 5.0)

Genes assigned to this bin (5):
Mapoly0027s0071, Mapoly0051s0058, Mapoly0068s0025, Mapoly0072s0070, Mapoly0072s0071

MapMan bin: Carbohydrate metabolism > nucleotide sugar biosynthesis > UDP-D-galacturonic acid biosynthesis > UDP-D-glucuronic acid 4-epimerase
Identifier: 3.13.4.1
Parent bin: Carbohydrate metabolism > nucleotide sugar biosynthesis > UDP-D-galacturonic acid biosynthesis
